Organism: Crypturellus undulatus. Proteins placed by automatic annotation (unreviewed entries).

Member: ribonucleoside-diphosphate reductase (EC 1.17.4.1). Genes: Rrm1 (CRYUND_R11367, A0A7K4LV44)
  a 2'-deoxyribonucleoside 5'-diphosphate + [thioredoxin]-disulfide + H2O = a ribonucleoside 5'-diphosphate + [thioredoxin]-dithiol [RHEA:23252]

Pathway: DNA replication (genetic information processing) in Crypturellus undulatus.
